Citric Acid Cycle in Acidihalobacter prosperus F5
Subsystem of EMBL GEMs Acidihalobacter prosperus F5, a genome-scale metabolic model of Acidihalobacter prosperus F5. It holds 10 reactions and 14 genes.
The model file names no subsystems; reactions are grouped by the subsystem or pathway that their identifiers have in BiGG, VMH, KEGG or MetaCyc, so a group may be only a fragment of its pathway.

- CoA + S Succinyldihydrolipoamide → Succinyl-CoA + Dihydrolipoamide in the cytosol. Oxoglutarate dehydrogenase (dihydrolipoamide S-succinyltransferase) (EC 2.3.1.61), encoded by WP_070077049.1.
- ATP + CoA + Succinate ⇌ ADP + Phosphate + Succinyl-CoA in the cytosol. Succinyl-CoA synthetase (ADP-forming) (EC 6.2.1.5), encoded by WP_070079333.1 and WP_070079334.1.
- Acetyl-CoA + H2O + Oxaloacetate → Citrate + CoA + H+ in the cytosol. Citrate synthase (EC 2.3.3.3), encoded by WP_070078756.1.
- Citrate ⇌ Isocitrate in the cytosol. Aconitase (EC 4.2.1.3), encoded by WP_070078485.1.
- Cis-Aconitate + H2O ⇌ Isocitrate in the cytosol. Aconitase (half-reaction B, Isocitrate hydro-lyase) (EC 4.2.1.3), encoded by WP_070078485.1.
- Isocitrate + NADP+ ⇌ 2-Oxoglutarate + CO2 + NADPH in the cytosol. Isocitrate dehydrogenase (NADP) (EC 1.1.1.42), encoded by WP_070078482.1.
- 2-Oxoglutarate + CoA + NAD+ → CO2 + NADH + Succinyl-CoA in the cytosol. 2-Oxogluterate dehydrogenase (EC 2.3.1.61), encoded by (WP_070077048.1 and WP_070077049.1 and WP_070077050.1) or (WP_070077049.1 and WP_070077050.1 and WP_070077641.1).
- Citrate ⇌ Cis-Aconitate + H2O in the cytosol. Aconitase (half-reaction A, Citrate hydro-lyase) (EC 4.2.1.3), encoded by WP_070078485.1.
- Fumarate + H2O ⇌ L-Malate in the cytosol. Fumarase (EC 4.2.1.2), encoded by WP_070078493.1.
- FADH2 + Fumarate → FAD + Succinate in the cytosol. Succinate dehydrogenase (EC 1.3.5.1), encoded by WP_070078509.1 and WP_070078510.1 and WP_070078511.1 and WP_083251288.1.

Genes: WP_070078485.1, WP_070077049.1, WP_070077048.1, WP_070077050.1, WP_070077641.1, WP_070078756.1, WP_070078493.1, WP_070078482.1, WP_070078509.1, WP_070078510.1, WP_070078511.1, WP_083251288.1, WP_070079333.1, WP_070079334.1